Saccharothrix mutabilis subsp. capreolus JCM 4248

Carbohydrate-active enzymes of this genome, by CAZy family (locus or protein name [GenBank protein]).
Taxonomy ID: 66854
Lineage: cellular organisms; Bacteria; Bacillati; Actinomycetota; Actinomycetes; Pseudonocardiales; Pseudonocardiaceae; Saccharothrix; Saccharothrix mutabilis
Glycoside Hydrolases (GH) in 172 proteins; GlycosylTransferases (GT) in 77 proteins; Polysaccharide Lyases (PL) in 9 proteins; Carbohydrate Esterases (CE) in 17 proteins; Auxiliary Activitys (AA) in 8 proteins; Carbohydrate-Binding Modules (CBM) in 131 proteins

GH1 (5): GCM10017745_72730 [BFE53846.1]; GCM10017745_39610 [BFE50534.1]; GCM10017745_71140 [BFE53687.1]; GCM10017745_24950 [BFE49068.1]; GCM10017745_06330 [BFE47206.1]
GH2 (2): GCM10017745_17570 [BFE48330.1]; GCM10017745_09380 [BFE47511.1]
GH2+CBM42+CBM42 (1): GCM10017745_56860 [BFE52259.1]
GH3 (7): GCM10017745_40320 [BFE50605.1]; GCM10017745_55230 [BFE52096.1]; GCM10017745_03560 [BFE46929.1]; GCM10017745_02080 [BFE46781.1]; GCM10017745_70360 [BFE53609.1]; GCM10017745_64950 [BFE53068.1]; GCM10017745_17690 [BFE48342.1]
GH4 (2): GCM10017745_02290 [BFE46802.1]; GCM10017745_77490 [BFE54322.1]
GH5 (2): GCM10017745_69140 [BFE53487.1]; GCM10017745_64360 [BFE53009.1]
GH5+CBM2 (2): GCM10017745_63620 [BFE52935.1]; GCM10017745_70320 [BFE53605.1]
GH6 (1): GCM10017745_38440 [BFE50417.1]
GH6+CBM2 (1): GCM10017745_64980 [BFE53071.1]
GH9 (1): GCM10017745_20380 [BFE48611.1]
GH9+CBM3+CBM3 (1): GCM10017745_64970 [BFE53070.1]
GH10 (2): GCM10017745_43890 [BFE50962.1]; GCM10017745_43680 [BFE50941.1]
GH10+CBM13 (1): GCM10017745_40140 [BFE50587.1]
GH10+CBM2 (3): GCM10017745_41740 [BFE50747.1]; GCM10017745_39950 [BFE50568.1]; GCM10017745_38590 [BFE50432.1]
GH11 (1): GCM10017745_57440 [BFE52317.1]
GH12 (1): GCM10017745_51510 [BFE51724.1]
GH13 (14): GCM10017745_32270 (TreY) [BFE49800.1]; GCM10017745_29140 [BFE49487.1]; GCM10017745_47650 [BFE51338.1]; GCM10017745_68830 [BFE53456.1]; GCM10017745_63560 (Tres_2) [BFE52929.1]; GCM10017745_55910 (fragment) [BFE52164.1]; GCM10017745_52760 [BFE51849.1]; GCM10017745_81200 [BFE54693.1]; GCM10017745_63550 (fragment) [BFE52928.1]; GCM10017745_20070 [BFE48580.1]; GCM10017745_40660 [BFE50639.1]; GCM10017745_20060 (Tres_1) [BFE48579.1]; GCM10017745_81250 [BFE54698.1]; GCM10017745_63480 (Glgx_3) [BFE52921.1]
GH13+CBM20 (1): GCM10017745_81260 [BFE54699.1]
GH13+CBM41+CBM41+CBM48+GH13 (1): GCM10017745_80710 (PulA) [BFE54644.1]
GH15 (4): GCM10017745_60670 [BFE52640.1]; GCM10017745_40700 [BFE50643.1]; GCM10017745_02450 (OtsB) [BFE46818.1]; GCM10017745_47600 [BFE51333.1]
GH16+CBM13 (1): GCM10017745_28950 [BFE49468.1]
GH16+CBM6 (1): GCM10017745_82490 [BFE54822.1]
GH18 (4): GCM10017745_08700 [BFE47443.1]; GCM10017745_52380 [BFE51811.1]; GCM10017745_14410 (fragment) [BFE48014.1]; GCM10017745_14420 (fragment) [BFE48015.1]
GH18+CBM13 (1): GCM10017745_52170 [BFE51790.1]
GH18+CBM32 (1): GCM10017745_69190 [BFE53492.1]
GH18+CBM5 (1): GCM10017745_24860 [BFE49059.1]
GH20 (3): GCM10017745_01640 [BFE46737.1]; GCM10017745_57020 (fragment) [BFE52275.1]; GCM10017745_82310 [BFE54804.1]
GH20+CBM12 (1): GCM10017745_83830 [BFE54956.1]
GH20+CBM32 (1): GCM10017745_69060 [BFE53479.1]
GH25 (2): GCM10017745_09300 [BFE47503.1]; GCM10017745_09290 [BFE47502.1]
GH25+CBM50+CBM50 (1): GCM10017745_30940 [BFE49667.1]
GH26 (1): GCM10017745_38370 (GmuG) (fragment) [BFE50410.1]
GH27+CBM13 (2): GCM10017745_69130 [BFE53486.1]; GCM10017745_40420 [BFE50615.1]
GH30+CBM13 (1): GCM10017745_24750 [BFE49048.1]
GH31 (1): GCM10017745_39930 (YicI) [BFE50566.1]
GH31+CBM13 (1): GCM10017745_56670 [BFE52240.1]
GH31+CBM51 (1): GCM10017745_68760 (fragment) [BFE53449.1]
GH35 (1): GCM10017745_35230 [BFE50096.1]
GH36 (4): GCM10017745_40220 (fragment) [BFE50595.1]; GCM10017745_88210 [BFE55394.1]; GCM10017745_40210 (fragment) [BFE50594.1]; GCM10017745_17560 [BFE48329.1]
GH38 (2): GCM10017745_07990 (fragment) [BFE47372.1]; GCM10017745_69200 [BFE53493.1]
GH39 (1): GCM10017745_40130 (fragment) [BFE50586.1]
GH42 (2): GCM10017745_88170 [BFE55390.1]; GCM10017745_40270 [BFE50600.1]
GH43 (2): GCM10017745_41440 (fragment) [BFE50717.1]; GCM10017745_40430 (fragment) [BFE50616.1]
GH43+CBM42 (3): GCM10017745_40440 (fragment) [BFE50617.1]; GCM10017745_40450 [BFE50618.1]; GCM10017745_60780 [BFE52651.1]
GH43+CBM91 (2): GCM10017745_40000 [BFE50573.1]; GCM10017745_40340 (fragment) [BFE50607.1]
GH49 (2): GCM10017745_47660 (fragment) [BFE51339.1]; GCM10017745_47670 (fragment) [BFE51340.1]
GH51 (1): GCM10017745_60790 [BFE52652.1]
GH51+CBM2 (1): GCM10017745_60150 [BFE52588.1]
GH55 (1): GCM10017745_68160 [BFE53389.1]
GH57 (2): GCM10017745_20230 (fragment) [BFE48596.1]; GCM10017745_20220 (fragment) [BFE48595.1]
GH62 (1): GCM10017745_48230 (fragment) [BFE51396.1]
GH65 (1): GCM10017745_70630 [BFE53636.1]
GH74+CBM2 (1): GCM10017745_71120 [BFE53685.1]
GH76 (1): GCM10017745_08620 [BFE47435.1]
GH77 (1): GCM10017745_32240 (MalQ) [BFE49797.1]
GH81+CBM6 (1): GCM10017745_76080 [BFE54181.1]
GH85 (1): GCM10017745_37190 [BFE50292.1]
GH88 (1): GCM10017745_03380 [BFE46911.1]
GH89+CBM13 (1): GCM10017745_17700 [BFE48343.1]
GH92 (4): GCM10017745_19860 (fragment) [BFE48559.1]; GCM10017745_19850 (fragment) [BFE48558.1]; GCM10017745_55740 [BFE52147.1]; GCM10017745_19900 [BFE48563.1]
GH92+CBM13 (1): GCM10017745_69970 [BFE53570.1]
GH95 (1): GCM10017745_83140 [BFE54887.1]
GH95+CBM13 (1): GCM10017745_40090 [BFE50582.1]
GH95+CBM47 (1): GCM10017745_38400 [BFE50413.1]
GH109 (1): GCM10017745_33930 [BFE49966.1]
GH114 (1): GCM10017745_56010 (fragment) [BFE52174.1]
GH115 (1): GCM10017745_70350 [BFE53608.1]
GH136 (1): GCM10017745_34910 [BFE50064.1]
GH141 (1): GCM10017745_47100 [BFE51283.1]
GH141+CBM13 (1): GCM10017745_37850 [BFE50358.1]
GH146+CBMnc+CBMnc (1): GCM10017745_40460 [BFE50619.1]
GH154 (1): GCM10017745_34970 [BFE50070.1]
GH171 (1): GCM10017745_03570 [BFE46930.1]
GH176 (1): GCM10017745_38090 [BFE50382.1]
GH184 (4): GCM10017745_29220 [BFE49495.1]; GCM10017745_84850 [BFE55058.1]; GCM10017745_46270 [BFE51200.1]; GCM10017745_45010 [BFE51074.1]
GHnc (10): GCM10017745_56000 [BFE52173.1]; GCM10017745_08040 [BFE47377.1]; GCM10017745_49600 [BFE51533.1]; GCM10017745_87470 [BFE55320.1]; GCM10017745_67740 [BFE53347.1]; GCM10017745_87540 [BFE55327.1]; GCM10017745_09040 [BFE47477.1]; GCM10017745_40670 [BFE50640.1]; GCM10017745_87830 [BFE55356.1]; GCM10017745_34550 [BFE50028.1]
GHnc+CBM50 (2): GCM10017745_01180 [BFE46691.1]; GCM10017745_34100 [BFE49983.1]
GT1 (7): GCM10017745_55660 [BFE52139.1]; GCM10017745_40470 [BFE50620.1]; GCM10017745_79350 [BFE54508.1]; GCM10017745_28710 [BFE49444.1]; GCM10017745_34020 [BFE49975.1]; GCM10017745_34070 [BFE49980.1]; GCM10017745_50320 [BFE51605.1]
GT2 (20): GCM10017745_72050 [BFE53778.1]; GCM10017745_05180 [BFE47091.1]; GCM10017745_84180 [BFE54991.1]; GCM10017745_70730 [BFE53646.1]; GCM10017745_04930 (fragment) [BFE47066.1]; GCM10017745_06080 [BFE47181.1]; GCM10017745_15330 [BFE48106.1]; GCM10017745_52940 [BFE51867.1]; GCM10017745_04950 [BFE47068.1]; GCM10017745_15300 [BFE48103.1]; GCM10017745_71810 [BFE53754.1]; GCM10017745_04980 [BFE47071.1]; GCM10017745_62530 [BFE52826.1]; GCM10017745_15420 [BFE48115.1]; GCM10017745_34690 [BFE50042.1]; GCM10017745_05000 [BFE47073.1]; GCM10017745_06070 [BFE47180.1]; GCM10017745_38650 [BFE50438.1]; GCM10017745_18460 [BFE48419.1]; GCM10017745_83590 [BFE54932.1]
GT2+GT4 (1): GCM10017745_71720 [BFE53745.1]
GT2+GTnc (1): GCM10017745_15280 [BFE48101.1]
GT4 (24): GCM10017745_34720 [BFE50045.1]; GCM10017745_70930 [BFE53666.1]; GCM10017745_10700 (MshA) [BFE47643.1]; GCM10017745_65900 [BFE53163.1]; GCM10017745_42830 [BFE50856.1]; GCM10017745_05160 [BFE47089.1]; GCM10017745_70940 [BFE53667.1]; GCM10017745_34790 [BFE50052.1]; GCM10017745_15310 [BFE48104.1]; GCM10017745_11470 [BFE47720.1]; GCM10017745_15320 [BFE48105.1]; GCM10017745_20210 [BFE48594.1]; GCM10017745_38080 [BFE50381.1]; GCM10017745_34730 [BFE50046.1]; GCM10017745_62370 (fragment) [BFE52810.1]; GCM10017745_57840 (fragment) [BFE52357.1]; GCM10017745_86080 (GlgA) [BFE55181.1]; GCM10017745_31700 [BFE49743.1]; GCM10017745_42810 (fragment) [BFE50854.1]; GCM10017745_11480 [BFE47721.1]; GCM10017745_12640 [BFE47837.1]; GCM10017745_18470 [BFE48420.1]; GCM10017745_15270 [BFE48100.1]; GCM10017745_78470 [BFE54420.1]
GT9 (2): GCM10017745_70950 [BFE53668.1]; GCM10017745_70770 [BFE53650.1]
GT20 (1): GCM10017745_02440 [BFE46817.1]
GT26 (1): GCM10017745_71730 (fragment) [BFE53746.1]
GT28 (1): GCM10017745_23810 (MurG) [BFE48954.1]
GT35 (1): GCM10017745_20080 (GlgP) [BFE48581.1]
GT39 (1): GCM10017745_87870 [BFE55360.1]
GT51 (4): GCM10017745_03980 (fragment) [BFE46971.1]; GCM10017745_32170 [BFE49790.1]; GCM10017745_07510 [BFE47324.1]; GCM10017745_49460 [BFE51519.1]
GT81 (1): GCM10017745_33040 [BFE49877.1]
GT87 (3): GCM10017745_26060 [BFE49179.1]; GCM10017745_73100 [BFE53883.1]; GCM10017745_86630 [BFE55236.1]
GT119 (2): GCM10017745_23800 (FtsW) [BFE48953.1]; GCM10017745_06460 [BFE47219.1]
GTnc (3): GCM10017745_20810 [BFE48654.1]; GCM10017745_71830 [BFE53756.1]; GCM10017745_70760 [BFE53649.1]
PL1 (3): GCM10017745_52490 (fragment) [BFE51822.1]; GCM10017745_70170 [BFE53590.1]; GCM10017745_70120 (PelA) [BFE53585.1]
PL8 (1): GCM10017745_34980 (fragment) [BFE50071.1]
PLnc (2): GCM10017745_04510 [BFE47024.1]; GCM10017745_09430 [BFE47516.1]
PLnc+CBM4 (1): GCM10017745_38100 [BFE50383.1]
CE1 (1): GCM10017745_45030 [BFE51076.1]
CE1+CBM2 (2): GCM10017745_40180 [BFE50591.1]; GCM10017745_68900 [BFE53463.1]
CE3+CBM13 (1): GCM10017745_40260 [BFE50599.1]
CE3+CBM2 (1): GCM10017745_70310 [BFE53604.1]
CE4 (2): GCM10017745_68800 (NodB) [BFE53453.1]; GCM10017745_44070 (fragment) [BFE50980.1]
CE4+CBM2 (1): GCM10017745_43700 (fragment) [BFE50943.1]
CE4+GT2 (2): GCM10017745_14340 [BFE48007.1]; GCM10017745_79410 [BFE54514.1]
CE7 (1): GCM10017745_70340 (AxeA) [BFE53607.1]
CE9 (2): GCM10017745_02100 (Naga_1) (fragment) [BFE46783.1]; GCM10017745_08750 (Naga_2) [BFE47448.1]
CE14 (2): GCM10017745_86410 (MshB) [BFE55214.1]; GCM10017745_87020 (McA) [BFE55275.1]
CEnc+CBM2 (1): GCM10017745_40240 [BFE50597.1]
AA10 (4): GCM10017745_17620 [BFE48335.1]; GCM10017745_32340 [BFE49807.1]; GCM10017745_64790 [BFE53052.1]; GCM10017745_47720 [BFE51345.1]
AA10+CBM12 (2): GCM10017745_43010 [BFE50874.1]; GCM10017745_28550 [BFE49428.1]
AA10+CBM2 (2): GCM10017745_70440 [BFE53617.1]; GCM10017745_29870 [BFE49560.1]
CBM2 (4): GCM10017745_39940 [BFE50567.1]; GCM10017745_52510 (fragment) [BFE51824.1]; GCM10017745_55450 [BFE52118.1]; GCM10017745_43180 [BFE50891.1]
CBM2+CBM2+GH18 (1): GCM10017745_09840 [BFE47557.1]
CBM2+CE2 (1): GCM10017745_40200 [BFE50593.1]
CBM2+GH18 (4): GCM10017745_33750 [BFE49948.1]; GCM10017745_16780 [BFE48251.1]; GCM10017745_20400 [BFE48613.1]; GCM10017745_17290 [BFE48302.1]
CBM2+GH48 (1): GCM10017745_64960 [BFE53069.1]
CBM2+GH5 (1): GCM10017745_58870 [BFE52460.1]
CBM2+GH5+CBM46 (1): GCM10017745_37830 [BFE50356.1]
CBM2+GH6 (2): GCM10017745_64850 [BFE53058.1]; GCM10017745_40330 [BFE50606.1]
CBM2+GH62 (1): GCM10017745_40230 [BFE50596.1]
CBM2+PL11 (1): GCM10017745_58010 [BFE52374.1]
CBM2+PL31 (1): GCM10017745_61120 [BFE52685.1]
CBM4+GH9+CBM2 (1): GCM10017745_28480 [BFE49421.1]
CBM5 (1): GCM10017745_38480 [BFE50421.1]
CBM5+CBM12+GH19 (1): GCM10017745_28530 [BFE49426.1]
CBM6+CBM13 (5): GCM10017745_40150 [BFE50588.1]; GCM10017745_42690 [BFE50842.1]; GCM10017745_60470 [BFE52620.1]; GCM10017745_40010 [BFE50574.1]; GCM10017745_42680 [BFE50841.1]
CBM6+CBM91 (1): GCM10017745_37910 (fragment) [BFE50364.1]
CBM12 (3): GCM10017745_00020 [BFE46575.1]; GCM10017745_88840 [BFE55457.1]; GCM10017745_87950 [BFE55368.1]
CBM13 (13): GCM10017745_49410 [BFE51514.1]; GCM10017745_74570 [BFE54030.1]; GCM10017745_82210 [BFE54794.1]; GCM10017745_44300 [BFE51003.1]; GCM10017745_40160 [BFE50589.1]; GCM10017745_57060 [BFE52279.1]; GCM10017745_44290 (fragment) [BFE51002.1]; GCM10017745_47680 (fragment) [BFE51341.1]; GCM10017745_37840 [BFE50357.1]; GCM10017745_70070 [BFE53580.1]; GCM10017745_51350 [BFE51708.1]; GCM10017745_33320 [BFE49905.1]; GCM10017745_48220 [BFE51395.1]
CBM13+CBM13 (1): GCM10017745_51070 (fragment) [BFE51680.1]
CBM13+CBM13+CBMnc (1): GCM10017745_47770 [BFE51350.1]
CBM13+GH43 (2): GCM10017745_40350 (fragment) [BFE50608.1]; GCM10017745_41430 (fragment) [BFE50716.1]
CBM16+GH18 (1): GCM10017745_80190 [BFE54592.1]
CBM20 (1): GCM10017745_49770 [BFE51550.1]
CBM25+CBM25+GH13 (1): GCM10017745_55900 (fragment) [BFE52163.1]
CBM32 (4): GCM10017745_88430 [BFE55416.1]; GCM10017745_61160 [BFE52689.1]; GCM10017745_20010 [BFE48574.1]; GCM10017745_29550 [BFE49528.1]
CBM32+CBM32+GH16 (1): GCM10017745_29560 [BFE49529.1]
CBM32+CBM32+GH3 (1): GCM10017745_61300 [BFE52703.1]
CBM32+CBM32+GH87 (1): GCM10017745_70060 [BFE53579.1]
CBM32+GH55 (1): GCM10017745_72800 [BFE53853.1]
CBM32+GH92+CBM32 (1): GCM10017745_17810 [BFE48354.1]
CBM35 (1): GCM10017745_65430 [BFE53116.1]
CBM35+GH5 (1): GCM10017745_29650 [BFE49538.1]
CBM48+GH13 (5): GCM10017745_20130 (Glgx_1) [BFE48586.1]; GCM10017745_32280 (TreZ) [BFE49801.1]; GCM10017745_63580 (Glgb_2) [BFE52931.1]; GCM10017745_20040 (Glgb_1) [BFE48577.1]; GCM10017745_32260 (Glgx_2) [BFE49799.1]
CBM50 (1): GCM10017745_42660 [BFE50839.1]
CBM96 (2): GCM10017745_34990 (fragment) [BFE50072.1]; GCM10017745_69940 [BFE53567.1]